# Cellular respiration > oxidative phosphorylation > cytochrome c > CCM cytochrome c maturation system (system I) > CcmE heme chaperone component

Organism: Galdieria sulphuraria
Source: MapMan bin assignment (Mercator4 X4, Ensembl Plants 39)

Genes assigned to this bin (1):
- Gasu_26480 (cytochrome c-type biogenesis protein CcmE)

Identifier: 2.4.4.2.4
Parent bin: Cellular respiration > oxidative phosphorylation > cytochrome c > CCM cytochrome c maturation system (system I)
